Menaquinone biosynthesis in Dissulfurimicrobium hydrothermale Sh68

Genome GCF_022026155.1 (Other_Bacteria); 5 of 12 orthologous groups present.

- MenH, 2-succinyl-6-hydroxy-2,4-cyclohexadiene-1-carboxylate synthase (COG0596; EC 4.2.99.20): LGS26_RS05955 (WP_237887878.1, 228 aa)
  5-enolpyruvoyl-6-hydroxy-2-succinyl-cyclohex-3-ene-1-carboxylate = (1R,6R)-6-hydroxy-2-succinyl-cyclohexa-2,4-diene-1-carboxylate + pyruvate
- FadM, 1,4-dihydroxy-2-naphthoyl-CoA hydrolase (COG0824; EC 3.1.2.28): LGS26_RS04570 (WP_237889677.1, 150 aa)
  1,4-dihydroxy-2-naphthoyl-CoA + H2O = 1,4-dihydroxy-2-naphthoate + CoA + H(+)
- MqnA, Chorismate dehydratase (COG1427; EC 4.2.1.151): LGS26_RS06800 (WP_237888140.1, 290 aa)
  chorismate = 3-[(1-carboxyvinyl)-oxy]benzoate + H2O
- MtnN, Futalosine hydrolase (COG0775; EC 3.2.2.26): LGS26_RS03770 (WP_237889306.1, 230 aa)
  futalosine + H2O = dehypoxanthine futalosine + hypoxanthine
- MqnD, 1,4-dihydroxy-6-naphtoate synthase (COG2107; EC 4.1.-.-): LGS26_RS03765 (WP_237889305.1, 286 aa)
Not found in this genome: MenF (COG1169), MenD (COG1165), MenC (COG1441), MenE/FadK (COG0318), MenB (COG0447), MenA (COG1575), Add (COG1816)
